Pathway: Pentose phosphate pathway - Desulfofundulus kuznetsovii
KEGG pathway dku00030
Organism: Desulfofundulus kuznetsovii (Prokaryotes > Bacteria > Clostridia > Desulfofundulus)
Genes are placed on KEGG's reference pathway by orthology. The organism may not use every step.
Class: Metabolism > Carbohydrate metabolism

The pentose phosphate pathway is a process of glucose turnover that produces NADPH as reducing equivalents and pentoses as essential parts of nucleotides. There are two different phases in the pathway. One is irreversible oxidative phase in which glucose-6P is converted to ribulose-5P by oxidative decarboxylation, and NADPH is generated. The other is reversible non-oxidative phase in which phosphorylated sugars are interconverted to generate xylulose-5P, ribulose-5P, and ribose-5P. Phosphoribosyl pyrophosphate (PRPP) formed from ribose-5P is an activated compound used in the biosynthesis of histidine and purine/pyrimidine nucleotides. This pathway map also shows the Entner-Doudoroff pathway where 6-P-gluconate is dehydrated and then cleaved into pyruvate and glyceraldehyde-3P.

## Pentose phosphate pathway, non-oxidative phase, fructose-6P => ribose-5P (module M00007, complete in this genome)
(1) D-Fructose 6-phosphate + D-Glyceraldehyde 3-phosphate <=> D-Erythrose 4-phosphate + D-Xylulose 5-phosphate (R01067, EC 2.2.1.1). Catalysed by transketolase: Desku_3320, Desku_3321.
(2) D-Erythrose 4-phosphate + D-Fructose 6-phosphate <=> Sedoheptulose 7-phosphate + D-Glyceraldehyde 3-phosphate. Sedoheptulose 7-phosphate + D-Glyceraldehyde 3-phosphate <=> D-Erythrose 4-phosphate + D-Fructose 6-phosphate (R08575, EC 2.2.1.2). Catalysed by transaldolase: Desku_3460.
(3) Sedoheptulose 7-phosphate + D-Glyceraldehyde 3-phosphate <=> D-Ribose 5-phosphate + D-Xylulose 5-phosphate (R01641, EC 2.2.1.1). Catalysed by transketolase: Desku_3320, Desku_3321.
(4) D-Xylulose 5-phosphate <=> D-Ribulose 5-phosphate. D-Ribulose 5-phosphate <=> D-Xylulose 5-phosphate (R01529, EC 5.1.3.1). Catalysed by ribulose-phosphate 3-epimerase: Desku_1324.
(5) D-Ribulose 5-phosphate <=> D-Ribose 5-phosphate. D-Ribose 5-phosphate <=> D-Ribulose 5-phosphate (R01056, EC 5.3.1.6). Catalysed by ribose 5-phosphate isomerase B: Desku_3439.

## Pentose phosphate pathway (Pentose phosphate cycle) (module M00004, partly present)
(1) beta-D-Glucose 6-phosphate => D-Glucono-1,5-lactone 6-phosphate. Reaction R02736 or R10907. No gene is listed for this step.
(2) D-Glucono-1,5-lactone 6-phosphate => 6-Phospho-D-gluconate. Reaction R02035. No gene is listed for this step.
(3) 6-Phospho-D-gluconate => D-Ribulose 5-phosphate. Reaction R01528 or R10221. No gene is listed for this step.
(4) D-Ribulose 5-phosphate <=> D-Xylulose 5-phosphate. Reaction R01529 (Desku_1324), as in step 4 of module M00007.
(5) From the product of step 3: D-Ribulose 5-phosphate <=> D-Ribose 5-phosphate. Reaction R01056 (Desku_3439), as in step 5 of module M00007.
(6) D-Ribose 5-phosphate + D-Xylulose 5-phosphate <=> Sedoheptulose 7-phosphate + D-Glyceraldehyde 3-phosphate. Reaction R01641 (Desku_3320, Desku_3321), as in step 3 of module M00007.
(7) Sedoheptulose 7-phosphate + D-Glyceraldehyde 3-phosphate <=> D-Erythrose 4-phosphate + D-Fructose 6-phosphate. Reaction R08575 (Desku_3460), as in step 2 of module M00007.
(8) D-Erythrose 4-phosphate + D-Xylulose 5-phosphate <=> D-Fructose 6-phosphate + D-Glyceraldehyde 3-phosphate. Reaction R01067 (Desku_3320, Desku_3321), as in step 1 of module M00007.
(9) D-Fructose 6-phosphate <=> alpha-D-Glucose 6-phosphate. alpha-D-Glucose 6-phosphate <=> D-Fructose 6-phosphate (R13199, EC 5.3.1.9). Catalysed by glucose/mannose-6-phosphate isomerase: Desku_3301.
(10) alpha-D-Glucose 6-phosphate <=> beta-D-Glucose 6-phosphate (R02739, EC 5.3.1.9). Catalysed by glucose/mannose-6-phosphate isomerase: Desku_3301.

## Formaldehyde assimilation, ribulose monophosphate pathway (module M00345, partly present)
(1) D-Ribulose 5-phosphate + Formaldehyde <=> D-arabino-Hex-3-ulose 6-phosphate. Reaction R05338. No gene is listed for this step.
(2) D-arabino-Hex-3-ulose 6-phosphate <=> D-Fructose 6-phosphate. Reaction R05339. No gene is listed for this step.
(3) D-Fructose 6-phosphate => D-Fructose 1,6-bisphosphate. ATP + D-Fructose 6-phosphate <=> ADP + D-Fructose 1,6-bisphosphate (R00756, EC 2.7.1.11). Catalysed by 6-phosphofructokinase 1: Desku_1652; ATP-dependent phosphofructokinase / diphosphate-dependent phosphofructokinase: Desku_1391.
(4) D-Fructose 1,6-bisphosphate <=> D-Glyceraldehyde 3-phosphate. D-Fructose 1,6-bisphosphate <=> Glycerone phosphate + D-Glyceraldehyde 3-phosphate (R01068, EC 4.1.2.13). Catalysed by fructose 1,6-bisphosphate aldolase/phosphatase: Desku_1004; fructose-bisphosphate aldolase, class II: Desku_3461.

## Further reactions
* 2-Dehydro-3-deoxy-6-phospho-D-gluconate <=> D-Glyceraldehyde 3-phosphate + Pyruvate (R05605, EC 4.1.2.14). Catalysed by 2-dehydro-3-deoxyphosphogluconate aldolase / (4S)-4-hydroxy-2-oxoglutarate aldolase: Desku_1631.
* D-Ribose 5-phosphate <=> 5-Phospho-alpha-D-ribose 1-diphosphate. ATP + D-Ribose 5-phosphate <=> AMP + 5-Phospho-alpha-D-ribose 1-diphosphate (R01049, EC 2.7.6.1). Catalysed by ribose-phosphate pyrophosphokinase: Desku_0159.
* D-Glyceraldehyde => D-Glycerate. D-Glyceraldehyde + H2O + Oxidized ferredoxin <=> D-Glycerate + H+ + Reduced ferredoxin (R08571, EC 1.2.7.5). Catalysed by aldehyde:ferredoxin oxidoreductase: Desku_0164, Desku_0587, Desku_0590, Desku_0621, Desku_0627, Desku_2946, Desku_2951, Desku_2982, Desku_3081, Desku_3230.
* 2-Dehydro-3-deoxy-D-gluconate => 2-Dehydro-3-deoxy-6-phospho-D-gluconate. ATP + 2-Dehydro-3-deoxy-D-gluconate <=> ADP + 2-Dehydro-3-deoxy-6-phospho-D-gluconate (R01541, EC 2.7.1.45). Catalysed by 2-dehydro-3-deoxygluconokinase: Desku_1630.
* D-Fructose 6-phosphate <=> D-Fructose 1,6-bisphosphate. Diphosphate + D-Fructose 6-phosphate <=> Orthophosphate + D-Fructose 1,6-bisphosphate (R00764, EC 2.7.1.90). Catalysed by ATP-dependent phosphofructokinase / diphosphate-dependent phosphofructokinase: Desku_1391.
* D-Fructose 1,6-bisphosphate => D-Fructose 6-phosphate. D-Fructose 1,6-bisphosphate + H2O <=> D-Fructose 6-phosphate + Orthophosphate (R00762, EC 3.1.3.11). Catalysed by fructose 1,6-bisphosphate aldolase/phosphatase: Desku_1004.
* alpha-D-Glucose 6-phosphate <=> beta-D-Fructose 6-phosphate (R02740, EC 5.3.1.9). Catalysed by glucose/mannose-6-phosphate isomerase: Desku_3301.
* alpha-D-Ribose 1-phosphate <=> D-Ribose 5-phosphate (R01057, EC 5.4.2.7). Catalysed by phosphopentomutase: Desku_1902.
* 2-Deoxy-D-ribose 1-phosphate <=> 2-Deoxy-D-ribose 5-phosphate (R02749, EC 5.4.2.7). Catalysed by phosphopentomutase: Desku_1902.
* 2-Deoxy-D-ribose 5-phosphate <=> D-Glyceraldehyde 3-phosphate. 2-Deoxy-D-ribose 5-phosphate <=> D-Glyceraldehyde 3-phosphate + Acetaldehyde (R01066, EC 4.1.2.4). Catalysed by deoxyribose-phosphate aldolase: Desku_2760.

## Modules complete in this genome
* PRPP biosynthesis, ribose-5P => PRPP (M00005)
* Pentose phosphate pathway, non-oxidative phase, fructose-6P => ribose-5P (M00007)
